One subsystem of EMBL GEMs Gloeobacter violaceus PCC 7421, a genome-scale metabolic model of Gloeobacter violaceus PCC 7421: 5 reactions and 2 genes.
The model file names no subsystems; reactions are grouped by the subsystem or pathway that their identifiers have in BiGG, VMH, KEGG or MetaCyc, so a group may be only a fragment of its pathway.

- Choline sulfate [extracellular space] ⇌ Choline sulfate [periplasm]. CHOLS LPAREN ex RPAREN, encoded by NP_923711.1.
- Fe-enterobactin [extracellular space] + H+ [periplasm] → H+ [cytosol] + Fe-enterobactin [periplasm]. Fe-enterobactin transport via ton system (extracellular), no gene assigned.
- 4-Hydroxyphenylacetate [extracellular space] ⇌ 4-Hydroxyphenylacetate [periplasm]. 4-hydroxyphenylacetate transport via diffusion (extracellular to periplasm), encoded by NP_927295.1.
- H+ [periplasm] + Salmochelin-S4-Fe-III [extracellular space] → H+ [cytosol] + Salmochelin-S4-Fe-III [periplasm]. Salmochelin S4 Fe III transport via ton system extracellular, no gene assigned.
- Tetradecenoate (n-C14:1) [extracellular space] → Tetradecenoate (n-C14:1) [periplasm]. Tetradecenoate transport via facilitated irreversible diffusion (extracellular to periplasm), no gene assigned.

Subsystem: Transport, Outer Membrane